One subsystem of EMBL GEMs Singulisphaera acidiphila DSM 18658, a genome-scale metabolic model of Singulisphaera acidiphila DSM 18658: 119 reactions and 52 genes.
The model file names no subsystems; reactions are grouped by the subsystem or pathway that their identifiers have in BiGG, VMH, KEGG or MetaCyc, so a group may be only a fragment of its pathway.

1. 3-oxoacyl-[acyl-carrier-protein] reductase (n-C4:0), EC 1.1.1.100
   Acetoacetyl-ACP + H+ + Nicotinamide adenine dinucleotide phosphate - reduced ⇌ (3R)-3-Hydroxyacyl-[acyl-carrier protein] + Nicotinamide adenine dinucleotide phosphate  (cytosol)
   Genes: WP_015244918.1 or WP_015244923.1 or WP_015246106.1 or WP_015248186.1

2. 3-hydroxyacyl-[acyl-carrier-protein] dehydratase (n-C4:0), EC 4.2.1.58
   (3R)-3-Hydroxyacyl-[acyl-carrier protein] → But-2-enoyl-[acyl-carrier protein] + H2O  (cytosol)
   Genes: WP_015245745.1 or WP_015248831.1 or WP_015249393.1 or WP_015249395.1

3. Enoyl-[acyl-carrier-protein] reductase (NADH) (n-C4:0), EC 2.3.1.-
   But-2-enoyl-[acyl-carrier protein] + H+ + Nicotinamide adenine dinucleotide - reduced → Butyryl-ACP (n-C4:0ACP) + Nicotinamide adenine dinucleotide  (cytosol)
   Genes: WP_015246031.1 or WP_015250507.1

4. 3-oxoacyl-[acyl-carrier-protein] synthase (n-C6:0), EC 2.3.1.86
   Butyryl-ACP (n-C4:0ACP) + H+ + Malonyl-[acyl-carrier protein] → 3-Oxohexanoyl-[acyl-carrier protein] + Acyl carrier protein + CO2  (cytosol)
   Genes: WP_015243871.1 or WP_015244921.1 or WP_015246412.1

5. 3-oxoacyl-[acyl-carrier-protein] reductase (n-C6:0), EC 2.3.1.86
   3-Oxohexanoyl-[acyl-carrier protein] + H+ + Nicotinamide adenine dinucleotide phosphate - reduced ⇌ (R)-3-Hydroxyhexanoyl-[acyl-carrier protein] + Nicotinamide adenine dinucleotide phosphate  (cytosol)
   Genes: WP_015244918.1 or WP_015244923.1 or WP_015246106.1 or WP_015248186.1

6. 3-hydroxyacyl-[acyl-carrier-protein] dehydratase (n-C6:0), EC 4.2.1.59
   (R)-3-Hydroxyhexanoyl-[acyl-carrier protein] → H2O + Trans-Hex-2-enoyl-[acyl-carrier protein]  (cytosol)
   Genes: WP_015245745.1 or WP_015248831.1 or WP_015249393.1 or WP_015249395.1

7. Enoyl-[acyl-carrier-protein] reductase (NADH) (n-C6:0), EC 2.3.1.-
   H+ + Nicotinamide adenine dinucleotide - reduced + Trans-Hex-2-enoyl-[acyl-carrier protein] → Hexanoyl-ACP (n-C6:0ACP) + Nicotinamide adenine dinucleotide  (cytosol)
   Genes: WP_015246031.1 or WP_015250507.1

8. 3-oxoacyl-[acyl-carrier-protein] synthase (n-C8:0), EC 2.3.1.86
   H+ + Hexanoyl-ACP (n-C6:0ACP) + Malonyl-[acyl-carrier protein] → 3-Oxooctanoyl-[acyl-carrier protein] + Acyl carrier protein + CO2  (cytosol)
   Genes: WP_015243871.1 or WP_015244921.1 or WP_015246412.1

9. 3-oxoacyl-[acyl-carrier-protein] reductase (n-C8:0), EC 2.3.1.86
   3-Oxooctanoyl-[acyl-carrier protein] + H+ + Nicotinamide adenine dinucleotide phosphate - reduced ⇌ (R)-3-Hydroxyoctanoyl-[acyl-carrier protein] + Nicotinamide adenine dinucleotide phosphate  (cytosol)
   Genes: WP_015244918.1 or WP_015244923.1 or WP_015246106.1 or WP_015248186.1

10. 3-hydroxyacyl-[acyl-carrier-protein] dehydratase (n-C8:0), EC 4.2.1.59
   (R)-3-Hydroxyoctanoyl-[acyl-carrier protein] → H2O + Trans-Oct-2-enoyl-[acyl-carrier protein]  (cytosol)
   Genes: WP_015245745.1 or WP_015248831.1 or WP_015249393.1 or WP_015249395.1

11. Enoyl-[acyl-carrier-protein] reductase (NADH) (n-C8:0), EC 2.3.1.-
   H+ + Nicotinamide adenine dinucleotide - reduced + Trans-Oct-2-enoyl-[acyl-carrier protein] → Nicotinamide adenine dinucleotide + Octanoyl-ACP (n-C8:0ACP)  (cytosol)
   Genes: WP_015246031.1 or WP_015250507.1

12. 3-oxoacyl-[acyl-carrier-protein] synthase (n-C10:0), EC 2.3.1.86
   H+ + Malonyl-[acyl-carrier protein] + Octanoyl-ACP (n-C8:0ACP) → 3-Oxodecanoyl-[acyl-carrier protein] + Acyl carrier protein + CO2  (cytosol)
   Genes: WP_015243871.1 or WP_015244921.1 or WP_015246412.1

13. 3-oxoacyl-[acyl-carrier-protein] reductase (n-C10:0), EC 2.3.1.86
   3-Oxodecanoyl-[acyl-carrier protein] + H+ + Nicotinamide adenine dinucleotide phosphate - reduced ⇌ (R)-3-Hydroxydecanoyl-[acyl-carrier protein] + Nicotinamide adenine dinucleotide phosphate  (cytosol)
   Genes: WP_015244918.1 or WP_015244923.1 or WP_015246106.1 or WP_015248186.1

14. 3-hydroxyacyl-[acyl-carrier-protein] dehydratase (n-C10:0), EC 4.2.1.59
   (R)-3-Hydroxydecanoyl-[acyl-carrier protein] → H2O + Trans-Dec-2-enoyl-[acyl-carrier protein]  (cytosol)
   Genes: WP_015245745.1 or WP_015248831.1 or WP_015249393.1 or WP_015249395.1

15. Enoyl-[acyl-carrier-protein] reductase (NADH) (n-C10:0), EC 2.3.1.-
   H+ + Nicotinamide adenine dinucleotide - reduced + Trans-Dec-2-enoyl-[acyl-carrier protein] → Decanoyl-ACP (n-C10:0ACP) + Nicotinamide adenine dinucleotide  (cytosol)
   Genes: WP_015246031.1 or WP_015250507.1

16. 3-oxoacyl-[acyl-carrier-protein] synthase (n-C12:0), EC 2.3.1.86
   Decanoyl-ACP (n-C10:0ACP) + H+ + Malonyl-[acyl-carrier protein] → 3-Oxododecanoyl-[acyl-carrier protein] + Acyl carrier protein + CO2  (cytosol)
   Genes: WP_015243871.1 or WP_015244921.1 or WP_015246412.1

17. 3-oxoacyl-[acyl-carrier-protein] reductase (n-C12:0), EC 2.3.1.86
   3-Oxododecanoyl-[acyl-carrier protein] + H+ + Nicotinamide adenine dinucleotide phosphate - reduced ⇌ (R)-3-Hydroxydodecanoyl-[acyl-carrier protein] + Nicotinamide adenine dinucleotide phosphate  (cytosol)
   Genes: WP_015244918.1 or WP_015244923.1 or WP_015246106.1 or WP_015248186.1

18. 3-hydroxyacyl-[acyl-carrier-protein] dehydratase (n-C12:0), EC 4.2.1.59
   (R)-3-Hydroxydodecanoyl-[acyl-carrier protein] → H2O + Trans-Dodec-2-enoyl-[acyl-carrier protein]  (cytosol)
   Genes: WP_015245745.1 or WP_015248831.1 or WP_015249393.1 or WP_015249395.1

19. Enoyl-[acyl-carrier-protein] reductase (NADH) (n-C12:0), EC 2.3.1.-
   H+ + Nicotinamide adenine dinucleotide - reduced + Trans-Dodec-2-enoyl-[acyl-carrier protein] → Dodecanoyl-ACP (n-C12:0ACP) + Nicotinamide adenine dinucleotide  (cytosol)
   Genes: WP_015246031.1 or WP_015250507.1

20. 3-oxoacyl-[acyl-carrier-protein] synthase (n-C14:0), EC 2.3.1.86
   Dodecanoyl-ACP (n-C12:0ACP) + H+ + Malonyl-[acyl-carrier protein] → 3-Oxotetradecanoyl-[acyl-carrier protein] + Acyl carrier protein + CO2  (cytosol)
   Genes: WP_015243871.1 or WP_015244921.1 or WP_015246412.1

21. 3-oxoacyl-[acyl-carrier-protein] reductase (n-C14:0), EC 2.3.1.86
   3-Oxotetradecanoyl-[acyl-carrier protein] + H+ + Nicotinamide adenine dinucleotide phosphate - reduced ⇌ (R)-3-Hydroxytetradecanoyl-[acyl-carrier protein] + Nicotinamide adenine dinucleotide phosphate  (cytosol)
   Genes: WP_015244918.1 or WP_015244923.1 or WP_015246106.1 or WP_015248186.1

22. 3-hydroxyacyl-[acyl-carrier-protein] dehydratase (n-C14:0), EC 4.2.1.59
   (R)-3-Hydroxytetradecanoyl-[acyl-carrier protein] → H2O + Trans-Tetradec-2-enoyl-[acyl-carrier protein]  (cytosol)
   Genes: WP_015245745.1 or WP_015248831.1 or WP_015249393.1 or WP_015249395.1

23. Enoyl-[acyl-carrier-protein] reductase (NADH) (n-C14:0), EC 2.3.1.-
   H+ + Nicotinamide adenine dinucleotide - reduced + Trans-Tetradec-2-enoyl-[acyl-carrier protein] → Myristoyl-ACP (n-C14:0ACP) + Nicotinamide adenine dinucleotide  (cytosol)
   Genes: WP_015246031.1 or WP_015250507.1

24. 3-oxoacyl-[acyl-carrier-protein] synthase (n-C16:0), EC 2.3.1.86
   H+ + Malonyl-[acyl-carrier protein] + Myristoyl-ACP (n-C14:0ACP) → 3-Oxohexadecanoyl-[acyl-carrier protein] + Acyl carrier protein + CO2  (cytosol)
   Genes: WP_015243871.1 or WP_015244921.1 or WP_015246412.1

25. 3-oxoacyl-[acyl-carrier-protein] reductase (n-C16:0), EC 2.3.1.86
   3-Oxohexadecanoyl-[acyl-carrier protein] + H+ + Nicotinamide adenine dinucleotide phosphate - reduced ⇌ R-3-hydroxypalmitoyl-[acyl-carrier protein] + Nicotinamide adenine dinucleotide phosphate  (cytosol)
   Genes: WP_015244918.1 or WP_015244923.1 or WP_015246106.1 or WP_015248186.1

26. 3-hydroxyacyl-[acyl-carrier-protein] dehydratase (n-C16:0), EC 4.2.1.59
   R-3-hydroxypalmitoyl-[acyl-carrier protein] → H2O + Trans-Hexadec-2-enoyl-[acyl-carrier protein]  (cytosol)
   Genes: WP_015245745.1 or WP_015248831.1 or WP_015249393.1 or WP_015249395.1

27. Enoyl-[acyl-carrier-protein] reductase (NADH) (n-C16:0), EC 1.3.1.9
   H+ + Nicotinamide adenine dinucleotide - reduced + Trans-Hexadec-2-enoyl-[acyl-carrier protein] → Nicotinamide adenine dinucleotide + Palmitoyl-ACP (n-C16:0ACP)  (cytosol)
   Genes: WP_015246031.1 or WP_015250507.1

28. 3-oxoacyl-[acyl-carrier-protein] synthase (n-C18:0), EC 2.3.1.41
   H+ + Malonyl-[acyl-carrier protein] + Palmitoyl-ACP (n-C16:0ACP) → 3-Oxooctadecanoyl-[acyl-carrier protein] + Acyl carrier protein + CO2  (cytosol)
   Genes: WP_015243871.1 or WP_015244921.1 or WP_015246412.1

29. 3-oxoacyl-[acyl-carrier-protein] reductase (n-C18:0), EC 1.1.1.100
   3-Oxooctadecanoyl-[acyl-carrier protein] + H+ + Nicotinamide adenine dinucleotide phosphate - reduced ⇌ (R)-3-Hydroxyoctadecanoyl-[acyl-carrier protein] + Nicotinamide adenine dinucleotide phosphate  (cytosol)
   Genes: WP_015244918.1 or WP_015244923.1 or WP_015246106.1 or WP_015248186.1

30. 3-hydroxyacyl-[acyl-carrier-protein] dehydratase (n-C18:0), EC 4.2.1.61
   (R)-3-Hydroxyoctadecanoyl-[acyl-carrier protein] → H2O + Trans-octadec-2-enoyl-[acyl-carrier protein]  (cytosol)
   Genes: WP_015245745.1 or WP_015248831.1 or WP_015249393.1 or WP_015249395.1

31. Enoyl-[acyl-carrier-protein] reductase (NADH) (n-C18:0), EC 1.3.1.9
   H+ + Nicotinamide adenine dinucleotide - reduced + Trans-octadec-2-enoyl-[acyl-carrier protein] → Nicotinamide adenine dinucleotide + Octadecanoyl-ACP (n-C18:0ACP)  (cytosol)
   Genes: WP_015246031.1 or WP_015250507.1

32. Enoyl-[acyl-carrier-protein] reductase (NADPH) (n-C18:0), EC 1.3.1.10
   H+ + Nicotinamide adenine dinucleotide phosphate - reduced + Trans-octadec-2-enoyl-[acyl-carrier protein] → Nicotinamide adenine dinucleotide phosphate + Octadecanoyl-ACP (n-C18:0ACP)  (cytosol)
   Genes: WP_015246031.1

33. Acyl-[acyl-carrier-protein] synthetase (n-C14:0), EC 6.2.1.20
   Acyl carrier protein + ATP + Tetradecanoate (n-C14:0) → AMP + Myristoyl-ACP (n-C14:0ACP) + Diphosphate  (cytosol)
   Genes: WP_015250261.1 or WP_015250275.1

34. Acyl-[acyl-carrier-protein] synthetase  (n-C14:1), EC 6.2.1.20
   Acyl carrier protein + ATP + Tetradecenoate (n-C14:1) → AMP + Diphosphate + Cis-tetradec-7-enoyl-[acyl-carrier protein] (n-C14:1)  (cytosol)
   Genes: WP_015250261.1 or WP_015250275.1

35. 3-oxoacyl-[acyl-carrier-protein] synthase (n-C16:1), EC 2.3.1.41
   H+ + Malonyl-[acyl-carrier protein] + Cis-tetradec-7-enoyl-[acyl-carrier protein] (n-C14:1) → 3-oxo-cis-palm-9-eoyl-[acyl-carrier protein] + Acyl carrier protein + CO2  (cytosol)
   Genes: WP_015243871.1 or WP_015244921.1 or WP_015246412.1

36. 3-oxoacyl-[acyl-carrier-protein] reductase (n-C16:1), EC 1.1.1.100
   3-oxo-cis-palm-9-eoyl-[acyl-carrier protein] + H+ + Nicotinamide adenine dinucleotide phosphate - reduced → (R)-3-hydroxy-cis-palm-9-eoyl-[acyl-carrier protein] + Nicotinamide adenine dinucleotide phosphate  (cytosol)
   Genes: WP_015244918.1 or WP_015244923.1 or WP_015246106.1 or WP_015248186.1

37. 3-hydroxyacyl-[acyl-carrier-protein] dehydratase (n-C16:1), EC 4.2.1.61
   (R)-3-hydroxy-cis-palm-9-eoyl-[acyl-carrier protein] → H2O + Trans-3-cis-9-palmitoleoyl-[acyl-carrier protein]  (cytosol)
   Genes: WP_015245745.1 or WP_015248831.1 or WP_015249393.1 or WP_015249395.1

38. Enoyl-[acyl-carrier-protein] reductase (NADH) (n-C16:1), EC 1.3.1.9
   H+ + Nicotinamide adenine dinucleotide - reduced + Trans-3-cis-9-palmitoleoyl-[acyl-carrier protein] → Cis-hexadec-9-enoyl-[acyl-carrier protein] (n-C16:1) + Nicotinamide adenine dinucleotide  (cytosol)
   Genes: WP_015246031.1 or WP_015250507.1

39. 3-oxoacyl-[acyl-carrier-protein] synthase (n-C18:1), EC 2.3.1.179
   H+ + Cis-hexadec-9-enoyl-[acyl-carrier protein] (n-C16:1) + Malonyl-[acyl-carrier protein] → 3-oxo-cis-vacc-11-enoyl-[acyl-carrier protein] + Acyl carrier protein + CO2  (cytosol)
   Genes: WP_015243871.1 or WP_015244921.1 or WP_015246412.1

40. 3-oxoacyl-[acyl-carrier-protein] reductase (n-C18:1), EC 1.1.1.100
   3-oxo-cis-vacc-11-enoyl-[acyl-carrier protein] + H+ + Nicotinamide adenine dinucleotide phosphate - reduced → (R)-3-hydroxy-cis-vacc-11-enoyl-[acyl-carrier protein] + Nicotinamide adenine dinucleotide phosphate  (cytosol)
   Genes: WP_015244918.1 or WP_015244923.1 or WP_015246106.1 or WP_015248186.1

41. 3-hydroxyacyl-[acyl-carrier-protein] dehydratase (n-C18:1), EC 4.2.1.61
   (R)-3-hydroxy-cis-vacc-11-enoyl-[acyl-carrier protein] → H2O + Trans-3-cis-11-vacceoyl-[acyl-carrier protein]  (cytosol)
   Genes: WP_015245745.1 or WP_015248831.1 or WP_015249393.1 or WP_015249395.1

42. Enoyl-[acyl-carrier-protein] reductase (NADH) (n-C18:1), EC 1.3.1.9
   H+ + Nicotinamide adenine dinucleotide - reduced + Trans-3-cis-11-vacceoyl-[acyl-carrier protein] → Nicotinamide adenine dinucleotide + Cis-octadec-11-enoyl-[acyl-carrier protein] (n-C18:1)  (cytosol)
   Genes: WP_015246031.1 or WP_015250507.1

43. Enoyl-[acyl-carrier-protein] reductase (NADPH) (n-C18:1), EC 1.3.1.10
   H+ + Nicotinamide adenine dinucleotide phosphate - reduced + Trans-3-cis-11-vacceoyl-[acyl-carrier protein] → Nicotinamide adenine dinucleotide phosphate + Cis-octadec-11-enoyl-[acyl-carrier protein] (n-C18:1)  (cytosol)
   Genes: WP_015246031.1

44. Acyl-[acyl-carrier-protein] synthetase  (n-C16:0), EC 6.2.1.20
   Acyl carrier protein + ATP + Hexadecanoate (n-C16:0) → AMP + Palmitoyl-ACP (n-C16:0ACP) + Diphosphate  (cytosol)
   Genes: WP_015250261.1 or WP_015250275.1

45. Acyl-[acyl-carrier-protein] synthetase  (n-C16:1)
   Acyl carrier protein + ATP + Hexadecenoate (n-C16:1) → AMP + Cis-hexadec-9-enoyl-[acyl-carrier protein] (n-C16:1) + Diphosphate  (cytosol)
   Genes: WP_015250261.1 or WP_015250275.1

46. Acyl-[acyl-carrier-protein] synthetase  (n-C18:1)
   Acyl carrier protein + ATP + Octadecenoate (n-C18:1) → AMP + Cis-octadec-11-enoyl-[acyl-carrier protein] (n-C18:1) + Diphosphate  (cytosol)
   Genes: WP_015250261.1 or WP_015250275.1

47. Acyl-[acyl-carrier-protein] synthetase  (n-C18:0), EC 6.2.1.20
   Acyl carrier protein + ATP + Octadecanoate (n-C18:0) → AMP + Octadecanoyl-ACP (n-C18:0ACP) + Diphosphate  (cytosol)
   Genes: WP_015250261.1 or WP_015250275.1

48. Acyl-[acyl-carrier-protein] synthetase  (n-C12:0), EC 6.2.1.
   Acyl carrier protein + ATP + Dodecanoate (n-C12:0) → AMP + Dodecanoyl-ACP (n-C12:0ACP) + Diphosphate  (cytosol)
   Genes: WP_015250261.1 or WP_015250275.1

49. Acyl-[acyl-carrier-protein] synthetase  (n-C10:0), EC 6.2.1.20
   Acyl carrier protein + ATP + Decanoate (n-C10:0) → AMP + Decanoyl-ACP (n-C10:0ACP) + Diphosphate  (cytosol)
   Genes: WP_015250261.1 or WP_015250275.1

50. Acyl-[acyl-carrier-protein] synthetase  (n-C8:0), EC 6.2.1.
   Acyl carrier protein + ATP + Octanoate (n-C8:0) → AMP + Octanoyl-ACP (n-C8:0ACP) + Diphosphate  (cytosol)
   Genes: WP_015250261.1 or WP_015250275.1

51. Enoyl-[acyl-carrier-protein] reductase (NADPH) (n-C16:1), EC 1.3.1.10
   H+ + Nicotinamide adenine dinucleotide phosphate - reduced + Trans-3-cis-9-palmitoleoyl-[acyl-carrier protein] → Cis-hexadec-9-enoyl-[acyl-carrier protein] (n-C16:1) + Nicotinamide adenine dinucleotide phosphate  (cytosol)
   Genes: WP_015246031.1

52. Enoyl-[acyl-carrier-protein] reductase (NADPH) (n-C16:0), EC 1.3.1.10
   H+ + Nicotinamide adenine dinucleotide phosphate - reduced + Trans-Hexadec-2-enoyl-[acyl-carrier protein] → Nicotinamide adenine dinucleotide phosphate + Palmitoyl-ACP (n-C16:0ACP)  (cytosol)
   Genes: WP_015246031.1

53. Enoyl-[acyl-carrier-protein] reductase (NADPH) (n-C14:0), EC 2.3.1.86
   H+ + Nicotinamide adenine dinucleotide phosphate - reduced + Trans-Tetradec-2-enoyl-[acyl-carrier protein] → Myristoyl-ACP (n-C14:0ACP) + Nicotinamide adenine dinucleotide phosphate  (cytosol)
   Genes: WP_015246031.1

54. Enoyl-[acyl-carrier-protein] reductase (NADPH) (n-C12:0), EC 2.3.1.86
   H+ + Nicotinamide adenine dinucleotide phosphate - reduced + Trans-Dodec-2-enoyl-[acyl-carrier protein] → Dodecanoyl-ACP (n-C12:0ACP) + Nicotinamide adenine dinucleotide phosphate  (cytosol)
   Genes: WP_015246031.1

55. Enoyl-[acyl-carrier-protein] reductase (NADPH) (n-C10:0), EC 2.3.1.86
   H+ + Nicotinamide adenine dinucleotide phosphate - reduced + Trans-Dec-2-enoyl-[acyl-carrier protein] → Decanoyl-ACP (n-C10:0ACP) + Nicotinamide adenine dinucleotide phosphate  (cytosol)
   Genes: WP_015246031.1

56. Trans-2-decenoyl-ACP isomerase
   Trans-Dec-2-enoyl-[acyl-carrier protein] ⇌ Cis-dec-3-enoyl-[acyl-carrier protein] (n-C10:1)  (cytosol)
   Genes: WP_015248831.1

57. 3-oxoacyl-[acyl-carrier-protein] synthase (n-C12:1), EC 2.3.1.41
   Cis-dec-3-enoyl-[acyl-carrier protein] (n-C10:1) + H+ + Malonyl-[acyl-carrier protein] → 3-oxo-cis-dodec-5-enoyl-[acyl-carrier protein] + Acyl carrier protein + CO2  (cytosol)
   Genes: WP_015243871.1 or WP_015244921.1 or WP_015246412.1

58. 3-oxoacyl-[acyl-carrier-protein] reductase (n-C12:1), EC 1.1.1.100
   3-oxo-cis-dodec-5-enoyl-[acyl-carrier protein] + H+ + Nicotinamide adenine dinucleotide phosphate - reduced → (R)-3-hydroxy-cis-dodec-5-enoyl-[acyl-carrier protein] + Nicotinamide adenine dinucleotide phosphate  (cytosol)
   Genes: WP_015244918.1 or WP_015244923.1 or WP_015246106.1 or WP_015248186.1

59. 3-hydroxyacyl-[acyl-carrier-protein] dehydratase (n-C12:1), EC 4.2.1.61
   (R)-3-hydroxy-cis-dodec-5-enoyl-[acyl-carrier protein] → H2O + Trans-3-cis-5-dodecenoyl-[acyl-carrier protein]  (cytosol)
   Genes: WP_015245745.1 or WP_015248831.1 or WP_015249393.1 or WP_015249395.1

60. Enoyl-[acyl-carrier-protein] reductase (NADH) (n-C12:1), EC 1.3.1.9
   H+ + Nicotinamide adenine dinucleotide - reduced + Trans-3-cis-5-dodecenoyl-[acyl-carrier protein] → Cis-dodec-5-enoyl-[acyl-carrier protein] (n-C12:1) + Nicotinamide adenine dinucleotide  (cytosol)
   Genes: WP_015246031.1 or WP_015250507.1

61. 3-oxoacyl-[acyl-carrier-protein] synthase (n-C14:1), EC 2.3.1.41
   Cis-dodec-5-enoyl-[acyl-carrier protein] (n-C12:1) + H+ + Malonyl-[acyl-carrier protein] → 3-oxo-cis-myristol-7-eoyl-[acyl-carrier protein] + Acyl carrier protein + CO2  (cytosol)
   Genes: WP_015243871.1 or WP_015244921.1 or WP_015246412.1

62. 3-oxoacyl-[acyl-carrier-protein] reductase (n-C14:1), EC 1.1.1.100
   3-oxo-cis-myristol-7-eoyl-[acyl-carrier protein] + H+ + Nicotinamide adenine dinucleotide phosphate - reduced → (R)-3-hydroxy-cis-myristol-7-eoyl-[acyl-carrier protein] + Nicotinamide adenine dinucleotide phosphate  (cytosol)
   Genes: WP_015244918.1 or WP_015244923.1 or WP_015246106.1 or WP_015248186.1

63. 3-hydroxyacyl-[acyl-carrier-protein] dehydratase (n-C14:1), EC 4.2.1.61
   (R)-3-hydroxy-cis-myristol-7-eoyl-[acyl-carrier protein] → H2O + Trans-3-cis-7-myristoleoyl-[acyl-carrier protein]  (cytosol)
   Genes: WP_015245745.1 or WP_015248831.1 or WP_015249393.1 or WP_015249395.1

64. Enoyl-[acyl-carrier-protein] reductase (NADH) (n-C14:1), EC 1.3.1.9
   H+ + Nicotinamide adenine dinucleotide - reduced + Trans-3-cis-7-myristoleoyl-[acyl-carrier protein] → Nicotinamide adenine dinucleotide + Cis-tetradec-7-enoyl-[acyl-carrier protein] (n-C14:1)  (cytosol)
   Genes: WP_015246031.1 or WP_015250507.1

65. Enoyl-[acyl-carrier-protein] reductase (NADPH) (n-C14:1), EC 1.3.1.10
   H+ + Nicotinamide adenine dinucleotide phosphate - reduced + Trans-3-cis-7-myristoleoyl-[acyl-carrier protein] → Nicotinamide adenine dinucleotide phosphate + Cis-tetradec-7-enoyl-[acyl-carrier protein] (n-C14:1)  (cytosol)
   Genes: WP_015246031.1

66. Enoyl-[acyl-carrier-protein] reductase (NADPH) (n-C12:1), EC 1.3.1.10
   H+ + Nicotinamide adenine dinucleotide phosphate - reduced + Trans-3-cis-5-dodecenoyl-[acyl-carrier protein] → Cis-dodec-5-enoyl-[acyl-carrier protein] (n-C12:1) + Nicotinamide adenine dinucleotide phosphate  (cytosol)
   Genes: WP_015246031.1

67. Enoyl-[acyl-carrier-protein] reductase (NADPH) (n-C8:0), EC 2.3.1.86
   H+ + Nicotinamide adenine dinucleotide phosphate - reduced + Trans-Oct-2-enoyl-[acyl-carrier protein] → Nicotinamide adenine dinucleotide phosphate + Octanoyl-ACP (n-C8:0ACP)  (cytosol)
   Genes: WP_015246031.1

68. Enoyl-[acyl-carrier-protein] reductase (NADPH) (n-C6:0), EC 2.3.1.86
   H+ + Nicotinamide adenine dinucleotide phosphate - reduced + Trans-Hex-2-enoyl-[acyl-carrier protein] → Hexanoyl-ACP (n-C6:0ACP) + Nicotinamide adenine dinucleotide phosphate  (cytosol)
   Genes: WP_015246031.1

69. Enoyl-[acyl-carrier-protein] reductase (NADPH) (n-C4:0), EC 2.3.1.86
   But-2-enoyl-[acyl-carrier protein] + H+ + Nicotinamide adenine dinucleotide phosphate - reduced → Butyryl-ACP (n-C4:0ACP) + Nicotinamide adenine dinucleotide phosphate  (cytosol)
   Genes: WP_015246031.1

70. D-alanine-D-alanine ligase (reversible), EC 6.3.2.4
   2 D-Alanine + ATP ⇌ ADP + D-Alanyl-D-alanine + H+ + Phosphate  (cytosol)
   Genes: WP_015249386.1 or WP_015249387.1

71. UDP-N-acetylmuramoyl-L-alanyl-D-glutamyl-meso-2,6-diaminopimeloyl-D-alanyl-D-alanine synthetase, EC 6.3.2.10
   D-Alanyl-D-alanine + ATP + UDP-N-acetylmuramoyl-L-alanyl-D-gamma-glutamyl-meso-2,6-diaminopimelate → ADP + H+ + Phosphate + UDP-N-acetylmuramoyl-L-alanyl-D-glutamyl-meso-2,6-diaminopimeloyl-D-alanyl-D-alanine  (cytosol)

72. Phospho-N-acetylmuramoyl-pentapeptide-transferase (meso-2,6-diaminopimelate), EC 2.7.8.13
   Undecaprenyl phosphate + UDP-N-acetylmuramoyl-L-alanyl-D-glutamyl-meso-2,6-diaminopimeloyl-D-alanyl-D-alanine → Undecaprenyl-diphospho-N-acetylmuramoyl-L-alanyl-D-glutamyl-meso-2,6-diaminopimeloyl-D-alanyl-D-alanine + UMP  (cytosol)

73. UDP-N-acetylglucosamine-N-acetylmuramyl-(pentapeptide)pyrophosphoryl-undecaprenol N-acetylglucosamine transferase, EC 2.4.1.227
   UDP-N-acetyl-D-glucosamine + Undecaprenyl-diphospho-N-acetylmuramoyl-L-alanyl-D-glutamyl-meso-2,6-diaminopimeloyl-D-alanyl-D-alanine → H+ + Undecaprenyl-diphospho-N-acetylmuramoyl-(N-acetylglucosamine)-L-ala-D-glu-meso-2,6-diaminopimeloyl-D-ala-D-ala + UDP  (cytosol)
   Genes: WP_015243843.1

74. Ethanolamine ammonia-lyase, EC 4.3.1.7
   Ethanolamine → Acetaldehyde + Ammonium  (cytosol)
   Genes: WP_015248464.1 and WP_015248466.1

75. Fatty-acid-CoA ligase (decanoate transport via vectoral Co-A coupling)
   ATP [cytosol] + Coenzyme A [cytosol] + Decanoate (n-C10:0) [periplasm] + H+ [periplasm] → AMP [cytosol] + Decanoyl-CoA (n-C10:0CoA) [cytosol] + H+ [cytosol] + Diphosphate [cytosol]
   Genes: WP_015247031.1 or WP_015249310.1 or WP_015250062.1

76. Fatty-acid-CoA thioesterase (decanoate), EC 3.1.2.2
   Decanoyl-CoA (n-C10:0CoA) + H2O → Coenzyme A + Decanoate (n-C10:0) + H+  (cytosol)

77. Fatty-acid-CoA ligase (dodecanoate transport via vectoral Co-A coupling)
   ATP [cytosol] + Coenzyme A [cytosol] + Dodecanoate (n-C12:0) [periplasm] + H+ [periplasm] → AMP [cytosol] + Dodecanoyl-CoA (n-C12:0CoA) [cytosol] + H+ [cytosol] + Diphosphate [cytosol]
   Genes: WP_015247031.1 or WP_015249310.1 or WP_015250062.1

78. Fatty-acid-CoA ligase (tetradecanoate transport via vectoral Co-A coupling)
   ATP [cytosol] + Coenzyme A [cytosol] + H+ [periplasm] + Tetradecanoate (n-C14:0) [periplasm] → AMP [cytosol] + H+ [cytosol] + Diphosphate [cytosol] + Tetradecanoyl-CoA (n-C14:0CoA) [cytosol]
   Genes: WP_015247031.1 or WP_015249310.1 or WP_015250062.1

79. Fatty-acid-CoA thioesterase (tetradecanoate), EC 3.1.2.2
   H2O + Tetradecanoyl-CoA (n-C14:0CoA) → Coenzyme A + H+ + Tetradecanoate (n-C14:0)  (cytosol)
   Genes: WP_015244338.1

80. Fatty-acid-CoA ligase (tetradecenoate transport via vectoral Co-A coupling)
   ATP [cytosol] + Coenzyme A [cytosol] + H+ [periplasm] + Tetradecenoate (n-C14:1) [periplasm] → AMP [cytosol] + H+ [cytosol] + Diphosphate [cytosol] + Tetradecenoyl-CoA (n-C14:1CoA) [cytosol]
   Genes: WP_015247031.1 or WP_015249310.1 or WP_015250062.1

81. Fatty-acid-CoA ligase (hexadecanoate transport via vectoral Co-A coupling)
   ATP [cytosol] + Coenzyme A [cytosol] + H+ [periplasm] + Hexadecanoate (n-C16:0) [periplasm] → AMP [cytosol] + H+ [cytosol] + Palmitoyl-CoA (n-C16:0CoA) [cytosol] + Diphosphate [cytosol]
   Genes: WP_015247031.1 or WP_015249310.1 or WP_015250062.1

82. Fatty-acid-CoA thioesterase (hexadecanoate), EC 3.1.2.22
   H2O + Palmitoyl-CoA (n-C16:0CoA) → Coenzyme A + H+ + Hexadecanoate (n-C16:0)  (cytosol)
   Genes: WP_015244338.1

83. Fatty-acid-CoA ligase (hexadecenoate transport via vectoral Co-A coupling)
   ATP [cytosol] + Coenzyme A [cytosol] + H+ [periplasm] + Hexadecenoate (n-C16:1) [periplasm] → AMP [cytosol] + H+ [cytosol] + Hexadecenoyl-CoA (n-C16:1CoA) [cytosol] + Diphosphate [cytosol]
   Genes: WP_015247031.1 or WP_015249310.1 or WP_015250062.1

84. Fatty-acid-CoA thioesterase (hexadecenoate)
   H2O + Hexadecenoyl-CoA (n-C16:1CoA) → Coenzyme A + H+ + Hexadecenoate (n-C16:1)  (cytosol)
   Genes: WP_015244338.1

85. Fatty-acid-CoA ligase (octadecanoate transport via vectoral Co-A coupling)
   ATP [cytosol] + Coenzyme A [cytosol] + H+ [periplasm] + Octadecanoate (n-C18:0) [periplasm] → AMP [cytosol] + H+ [cytosol] + Diphosphate [cytosol] + Stearoyl-CoA (n-C18:0CoA) [cytosol]
   Genes: WP_015247031.1 or WP_015249310.1 or WP_015250062.1

86. Fatty-acid-CoA ligase (octadecenoate transport via vectoral Co-A coupling)
   ATP [cytosol] + Coenzyme A [cytosol] + H+ [periplasm] + Octadecenoate (n-C18:1) [periplasm] → AMP [cytosol] + H+ [cytosol] + Octadecenoyl-CoA (n-C18:1CoA) [cytosol] + Diphosphate [cytosol]
   Genes: WP_015247031.1 or WP_015249310.1 or WP_015250062.1

87. Fatty-acid-CoA ligase (hexanoate transport via vectoral Co-A coupling)
   ATP [cytosol] + Coenzyme A [cytosol] + H+ [periplasm] + Hexanoate (n-C6:0) [periplasm] → AMP [cytosol] + H+ [cytosol] + Hexanoyl-CoA (n-C6:0CoA) [cytosol] + Diphosphate [cytosol]
   Genes: WP_015247031.1 or WP_015249310.1 or WP_015250062.1

88. Fatty-acid-CoA ligase (octanoate transport via vectoral Co-A coupling)
   ATP [cytosol] + Coenzyme A [cytosol] + H+ [periplasm] + Octanoate (n-C8:0) [periplasm] → AMP [cytosol] + H+ [cytosol] + Octanoyl-CoA (n-C8:0CoA) [cytosol] + Diphosphate [cytosol]
   Genes: WP_015247031.1 or WP_015249310.1 or WP_015250062.1

89. Fatty-acid-CoA thioesterase (octanoate)
   H2O + Octanoyl-CoA (n-C8:0CoA) → Coenzyme A + H+ + Octanoate (n-C8:0)  (cytosol)

90. Glucosamine-1-phosphate N-acetyltransferase, EC 2.3.1.157
   Acetyl-CoA + D-Glucosamine 1-phosphate → N-Acetyl-D-glucosamine 1-phosphate + Coenzyme A + H+  (cytosol)
   Genes: WP_015246685.1 or WP_015246723.1 or WP_015249503.1

91. UDP-N-acetylglucosamine diphosphorylase, EC 2.7.7.23
   N-Acetyl-D-glucosamine 1-phosphate + H+ + UTP → Diphosphate + UDP-N-acetyl-D-glucosamine  (cytosol)
   Genes: WP_015246685.1 or WP_015246723.1 or WP_015249503.1

92. UDP-N-acetylglucosamine 1-carboxyvinyltransferase, EC 2.5.1.7
   Phosphoenolpyruvate + UDP-N-acetyl-D-glucosamine → Phosphate + UDP-N-acetyl-3-O-(1-carboxyvinyl)-D-glucosamine  (cytosol)

93. UDP-N-acetylenolpyruvoylglucosamine reductase, EC 1.3.1.98
   H+ + Nicotinamide adenine dinucleotide phosphate - reduced + UDP-N-acetyl-3-O-(1-carboxyvinyl)-D-glucosamine → Nicotinamide adenine dinucleotide phosphate + UDP-N-acetylmuramate  (cytosol)
   Genes: WP_015249338.1

94. UDP-N-acetylmuramoyl-L-alanine synthetase, EC 6.3.2.8
   L-Alanine + ATP + UDP-N-acetylmuramate → ADP + H+ + Phosphate + UDP-N-acetylmuramoyl-L-alanine  (cytosol)
   Genes: WP_015249339.1

95. UDP-N-acetylmuramoyl-L-alanyl-D-glutamate synthetase, EC 6.3.2.9
   ATP + D-Glutamate + UDP-N-acetylmuramoyl-L-alanine → ADP + H+ + Phosphate + UDP-N-acetylmuramoyl-L-alanyl-D-glutamate  (cytosol)

96. UDP-N-acetylmuramoyl-L-alanyl-D-glutamyl-meso-2,6-diaminopimelate synthetase, EC 6.3.2.13
   Meso-2,6-Diaminoheptanedioate + ATP + UDP-N-acetylmuramoyl-L-alanyl-D-glutamate → ADP + H+ + Phosphate + UDP-N-acetylmuramoyl-L-alanyl-D-gamma-glutamyl-meso-2,6-diaminopimelate  (cytosol)
   Genes: WP_015246618.1

97. Alpha-D-glucose cytidylyltransferase, EC 2.7.7.33
   CTP + D-Glucose 1-phosphate + H+ ⇌ Diphosphate + CDP-glucose  (cytosol)
   Genes: WP_015247285.1

98. CDP glucose 4 6 dehydratase, EC 4.2.1.45
   CDP-glucose → H2O + CDP-4-dehydro-6-deoxy-D-glucose  (cytosol)

99. CDP 4 dehydro 6 deoxyglucose reductase
   H+ + Nicotinamide adenine dinucleotide - reduced + CDP-4-dehydro-6-deoxy-D-glucose → H2O + Nicotinamide adenine dinucleotide + CDP-4-dehydro-3-6-dideoxy-D-glucose  (cytosol)

100. CDP abequose synthase
   H+ + Nicotinamide adenine dinucleotide - reduced + CDP-4-dehydro-3-6-dideoxy-D-glucose → Nicotinamide adenine dinucleotide + CDP-abequose  (cytosol)

101. Glucose-1-phosphate thymidylyltransferase, EC 2.7.7.24
   DTTP + D-Glucose 1-phosphate + H+ → DTDPglucose + Diphosphate  (cytosol)
   Genes: WP_015245923.1 or WP_015247285.1 or WP_015250675.1

102. DTDPglucose 4,6-dehydratase, EC 4.2.1.46
   DTDPglucose → DTDP-4-dehydro-6-deoxy-D-glucose + H2O  (cytosol)
   Genes: WP_015245741.1 or WP_015247245.1 or WP_015247278.1 or WP_015247286.1 or WP_015248422.1 or WP_015249828.1

103. DTDP-4-dehydrorhamnose 3,5-epimerase, EC 5.1.3.13
   DTDP-4-dehydro-6-deoxy-D-glucose → DTDP-4-dehydro-6-deoxy-L-mannose  (cytosol)
   Genes: WP_015247277.1

104. DTDP-4-dehydrorhamnose reductase, EC 1.1.1.133
   DTDP-4-dehydro-6-deoxy-L-mannose + H+ + Nicotinamide adenine dinucleotide phosphate - reduced → DTDP-L-rhamnose + Nicotinamide adenine dinucleotide phosphate  (cytosol)
   Genes: WP_015247735.1

105. UTP-glucose-1-phosphate uridylyltransferase (irreversible), EC 2.7.7.9
   D-Glucose 1-phosphate + H+ + UTP → Diphosphate + UDPglucose  (cytosol)
   Genes: WP_015246302.1

106. UDPglucose 6-dehydrogenase, EC 1.1.1.22
   H2O + 2 Nicotinamide adenine dinucleotide + UDPglucose → 3 H+ + 2 Nicotinamide adenine dinucleotide - reduced + UDP-D-glucuronate  (cytosol)
   Genes: WP_015243849.1 or WP_015247259.1

107. Glutamine-fructose-6-phosphate transaminase, EC 2.6.1.16
   D-Fructose 6-phosphate + L-Glutamine → D-Glucosamine 6-phosphate + L-Glutamate  (cytosol)
   Genes: WP_015244427.1 or WP_015249536.1

108. Phosphoglucosamine mutase, EC 5.4.2.10
   D-Glucosamine 1-phosphate ⇌ D-Glucosamine 6-phosphate  (cytosol)

109. Murein D,D-carboxypeptidase (murein5px4p) (periplasm), EC 3.4.16.4
   H2O + Two disacharide linked murein units, pentapeptide crosslinked tetrapeptide (A2pm->D-ala) (middle of chain) → D-Alanine + Two disacharide linked murein units, tetrapeptide corsslinked tetrapeptide (A2pm->D-ala) (middle of chain)  (extracellular space)
   Genes: WP_015246244.1

110. Murein D,D-carboxypeptidase (murein5px4px4p) (periplasm), EC 3.4.16.4
   H2O + Three disacharide linked murein units (pentapeptide crosslinked tetrapeptide (A2pm->D-ala) tetrapeptide corsslinked tetrapeptide (A2pm->D-ala)) (middle of chain) → D-Alanine + Three disacharide linked murein units (tetrapeptide crosslinked tetrapeptide (A2pm->D-ala) & tetrapeptide corsslinked tetrapeptide (A2pm->D-ala)) (middle of chain)  (extracellular space)
   Genes: WP_015246244.1

111. Murein D,D-carboxypeptidase (murein5p5p) (periplasm), EC 3.4.16.4
   H2O + Two linked disacharide pentapeptide murein units (uncrosslinked, middle of chain) → D-Alanine + Two linked disacharide pentapeptide and tetrapeptide murein units (uncrosslinked, middle of chain)  (extracellular space)
   Genes: WP_015246244.1

112. Murein D,D-carboxypeptidase (murein5p4p) (periplasm), EC 3.4.16.4
   H2O + Two linked disacharide pentapeptide and tetrapeptide murein units (uncrosslinked, middle of chain) → D-Alanine + Two linked disacharide tetrapeptide murein units (uncrosslinked, middle of chain)  (extracellular space)
   Genes: WP_015246244.1

113. Murein D,D-carboxypeptidase (murein5p3p) (periplasm), EC 3.4.16.4
   H2O + Two linked disacharide pentapeptide and tripeptide murein units (uncrosslinked, middle of chain) → D-Alanine + Two linked disacharide tetrapeptide and tripeptide murein units (uncrosslinked, middle of chain)  (extracellular space)
   Genes: WP_015246244.1

114. Myo-inositol 1-phosphatase, EC 3.1.3.25
   H2O + 1D-myo-Inositol 1-phosphate → Myo-Inositol + Phosphate  (cytosol)
   Genes: WP_015244238.1 or WP_015249030.1

115. O-antigen Acetyl-Transferase
   Acetyl-CoA + Undecaprenyl diphosphate galactose-rhamnose-mannose-abequose → Coenzyme A + Undecaprenyl diphosphate galactose-rhamnose-mannose-abequose-acetyl  (cytosol)

116. Undecaprenyl-diphosphatase
   H2O + Undecaprenyl diphosphate → H+ + Phosphate + Undecaprenyl phosphate  (cytosol)
   Genes: WP_015249133.1

117. Undecaprenyl phosphate 4-amino-4-deoxy L-arabinose synthase
   Undecaprenyl phosphate + Uridine 5''-diphospho-{beta}-4-deoxy-4-amino-L-arabinose → Undecaprenyl phosphate-4-amino-4-deoxy-L-arabinose + UDP  (cytosol)
   Genes: WP_015248928.1

118. GDP-mannose phyrophosphatase, EC 3.6.1.21
   GDP-D-mannose + H2O → GMP + 2 H+ + D-Mannose 1-phosphate  (cytosol)

119. Mannose-1-phosphate guanylyltransferase (GDP), EC 2.7.7.22
   GDP + H+ + D-Mannose 1-phosphate → GDP-D-mannose + Phosphate  (cytosol)
   Genes: WP_015248433.1

Subsystem: Cell Envelope Biosynthesis